L-phenylalanine degradation in Robbsia andropogonis

Class: Amino-acid degradation. Proteins placed by automatic annotation (unreviewed entries).

Sub-pathway: acetoacetate and fumarate from L-phenylalanine
Step 4 of 6: homogentisate 1,2-dioxygenase (EC 1.13.11.5). Genes: hmgA (WM40_04665, A0A0F5K5I2)
  homogentisate + O2 = 4-maleylacetoacetate + H(+) [RHEA:15449]
